EMBL GEMs Cupriavidus pauculus KF709: Valine, leucine, and isoleucine metabolism
Organism: Cupriavidus pauculus KF709
18 reactions and 26 genes.
The model file names no subsystems; reactions are grouped by the subsystem or pathway that their identifiers have in BiGG, VMH, KEGG or MetaCyc, so a group may be only a fragment of its pathway.

reaction | equation | compartment | EC | gene rule | PMID
3-hydroxyisobutyryl-CoA hydrolase | H2O + (S)-3-Hydroxyisobutyryl-CoA => CoA + H+ + 3-Hydroxy-2-methylpropanoate | cytosol | 3.1.2.4 | WP_061953832.1 | -
3-hydroxyisobutyrate dehydrogenase | NAD+ + 3-Hydroxy-2-methylpropanoate => H+ + NADH + (S)-Methylmalonate semialdehyde | cytosol | 1.1.1.35 | WP_061960085.1 | -
Acetolactate synthase | H+ + 2 Pyruvate => (S)-2-Acetolactate + CO2 | cytosol | 2.2.1.6 | WP_061956882.1 or (ilvN [WP_008643328_1] and WP_061957800.1) | -
Ketol-acid reductoisomerase (2,3-dihydroxy-3-methylbutanoate) | (R)-2,3-Dihydroxy-3-methylbutanoate + NADP+ <=> (S)-2-Acetolactate + H+ + NADPH | cytosol | 1.1.1.86 | ilvC [WP_042884644_1] | -
Acyl CoA dehydrogenase  isobutyryl CoA | O2 + 2 Isobutyryl-CoA => 2 H2O + 2 2-Methylprop-2-enoyl-CoA | cytosol | 1.3.99.2 | K8O84_RS23500 [WP_061957661_1] or WP_061958897.1 | -
Dihydroxy-acid dehydratase (2,3-dihydroxy-3-methylbutanoate) | (R)-2,3-Dihydroxy-3-methylbutanoate => 3-Methyl-2-oxobutanoate + H2O | cytosol | 4.2.1.9 | WP_061952763.1 or WP_061953750.1 or WP_061955189.1 or WP_061955201.1 | -
2-isopropylmalate synthase | 3-Methyl-2-oxobutanoate + Acetyl-CoA + H2O => 3-Carboxy-3-hydroxy-4-methylpentanoate + CoA + H+ | cytosol | 2.3.3.13 | WP_061957616.1 or K8O84_RS13490 [WP_061957804_1] | -
2-isopropylmalate hydratase | 2-Isopropylmaleate + H2O <=> 3-Carboxy-3-hydroxy-4-methylpentanoate | cytosol | 4.2.1.33 | K8O84_RS23290 [WP_061955568_1] or WP_061959168.1 or (WP_061954643.1 and K8O84_RS23290 [WP_061955568_1]) or (WP_061959168.1 and WP_061959169.1) or (leuD [WP_061959444_1] and leuC [WP_061959446_1]) | -
Valine transaminase | 2-Oxoglutarate + L-Valine <=> 3-Methyl-2-oxobutanoate + L-Glutamate | cytosol | 2.6.1.6 | K8O84_RS11670 [WP_061954898_1] | -
Isoleucine transaminase | 2-Oxoglutarate + L-Isoleucine <=> (S)-3-Methyl-2-oxopentanoate + L-Glutamate | cytosol | 2.6.1.42 | K8O84_RS11670 [WP_061954898_1] | -
Leucine transaminase (irreversible) | 4-Methyl-2-oxopentanoate + L-Glutamate => 2-Oxoglutarate + L-Leucine | cytosol | 2.6.1.67 | K8O84_RS11670 [WP_061954898_1] or K8O84_RS20155 [WP_061957085_1] | -
3-isopropylmalate dehydrogenase | 3-Carboxy-2-hydroxy-4-methylpentanoate + NAD+ => 3-Carboxy-4-methyl-2-oxopentanoate + H+ + NADH | cytosol | 1.1.1.85 | leuB [WP_061959443_1] | -
2-Oxo-4-methyl-3-carboxypentanoate decarboxylation | 3-Carboxy-4-methyl-2-oxopentanoate + H+ => 4-Methyl-2-oxopentanoate + CO2 | cytosol | 1.1.1.85 | none (spontaneous) | -
3-isopropylmalate dehydratase | 3-Carboxy-2-hydroxy-4-methylpentanoate <=> 2-Isopropylmaleate + H2O | cytosol | 4.2.1.33 | K8O84_RS23290 [WP_061955568_1] or WP_061959168.1 or (WP_061954643.1 and K8O84_RS23290 [WP_061955568_1]) or (WP_061959168.1 and WP_061959169.1) or (leuD [WP_061959444_1] and leuC [WP_061959446_1]) | -
L-threonine deaminase | L-Threonine => 2-Oxobutanoate + Ammonium | cytosol | 4.3.1.19 | WP_061958679.1 or WP_061959115.1 or WP_084003828.1 | -
2-aceto-2-hydroxybutanoate synthase | 2-Oxobutanoate + H+ + Pyruvate => (S)-2-Aceto-2-hydroxybutanoate + CO2 | cytosol | 2.2.1.6 | ilvN [WP_008643328_1] and WP_061957800.1 | -
Ketol-acid reductoisomerase (2-Acetolactate) | (S)-2-Aceto-2-hydroxybutanoate + H+ + NADPH <=> (R)-2,3-Dihydroxy-3-methylpentanoate + NADP+ | cytosol | 1.1.1.86 | ilvC [WP_042884644_1] | -
Dihydroxy-acid dehydratase (2,3-dihydroxy-3-methylpentanoate) | (R)-2,3-Dihydroxy-3-methylpentanoate => (S)-3-Methyl-2-oxopentanoate + H2O | cytosol | 4.2.1.9 | WP_061952763.1 or WP_061953750.1 or WP_061955189.1 or WP_061955201.1 | -